TBX20: predicted functional interactions
Reactome functional interaction network. Organism: Homo sapiens.

TBX20 has a predicted functional interaction (classifier score) with TBX18 (0.94), TLE1 (0.91), TLE3 (0.91), TLE4 (0.91).